Organism: Fonticella tunisiensis. Proteins placed by automatic annotation (unreviewed entries).

Member: ribonucleoside-diphosphate reductase (EC 1.17.4.1). Genes: EDD71_1206 (A0A4R7KA34)
  a 2'-deoxyribonucleoside 5'-diphosphate + [thioredoxin]-disulfide + H2O = a ribonucleoside 5'-diphosphate + [thioredoxin]-dithiol [RHEA:23252]

Pathway: DNA replication (genetic information processing) in Fonticella tunisiensis.
